A KEGG organism pathway
Organism: Streptomyces qinzhouensis (Prokaryotes > Bacteria > Actinomycetota > Streptomyces)
Projected from a reference pathway through KEGG orthologs, so not all of it need apply to this organism.

## Reaction sequence 1
1. Propanoyl-CoA => (S)-Methylmalonyl-CoA. ATP + Propanoyl-CoA + HCO3- <=> ADP + Orthophosphate + (S)-Methylmalonyl-CoA (R01859, EC 6.4.1.3). Catalysed by acetyl-CoA/propionyl-CoA/long-chain acyl-CoA carboxylase, biotin carboxylase, biotin carboxyl carrier protein: FQU76_21695; propionyl-CoA/long-chain acyl-CoA carboxylase carboxyl transferase subunit: FQU76_21710; acyl-CoA carboxylase epsilon subunit: FQU76_21705.
2. (S)-Methylmalonyl-CoA => (R)-Methylmalonyl-CoA. (R)-Methylmalonyl-CoA <=> (S)-Methylmalonyl-CoA (R02765, EC 5.1.99.1). Catalysed by methylmalonyl-CoA/ethylmalonyl-CoA epimerase: mce (FQU76_23945).
3. (R)-Methylmalonyl-CoA <=> Succinyl-CoA (R00833, EC 5.4.99.2). Catalysed by methylmalonyl-CoA mutase: FQU76_01800, scpA (FQU76_01805); methylmalonyl-CoA mutase, N-terminal domain: FQU76_21455.

## Reaction sequence 2 (genes listed for only part of it)
1. D-Ribulose 1,5-bisphosphate => 2-Phosphoglycolate + 3-Phospho-D-glycerate. Reaction R03140. No gene is listed for this step.
2. 2-Phosphoglycolate => Glycolate. 2-Phosphoglycolate + H2O <=> Glycolate + Orthophosphate (R01334, EC 3.1.3.18). Catalysed by phosphoglycolate phosphatase: FQU76_13925.
3. Glycolate + Oxygen <=> Glyoxylate + Hydrogen peroxide (R00475, EC 1.1.3.15). Catalysed by glycolate dehydrogenase FAD-linked subunit: FQU76_10910.
4. Hydrogen peroxide => Oxygen. 2 Hydrogen peroxide <=> Oxygen + 2 H2O (R00009, EC 1.11.1.6). Catalysed by catalase: FQU76_22480, FQU76_23145.
5. From the product of step 3: Glyoxylate + L-Glutamate => 2-Oxoglutarate + Glycine. Glycine + 2-Oxoglutarate <=> Glyoxylate + L-Glutamate (R00372, EC 2.6.1.44, 2.6.1.-). Catalysed by alanine-glyoxylate transaminase / serine-glyoxylate transaminase / serine-pyruvate transaminase: FQU76_00880; 2-aminoadipate transaminase: FQU76_18570, FQU76_27445.
* Alternative to step 5: Glyoxylate => Glycine. L-Alanine + Glyoxylate <=> Pyruvate + Glycine (R00369, EC 2.6.1.44, 2.6.1.-). Catalysed by alanine-glyoxylate transaminase / serine-glyoxylate transaminase / serine-pyruvate transaminase: FQU76_00880; 2-aminoadipate transaminase: FQU76_18570, FQU76_27445.
6. Glycine => L-Serine. 5,10-Methylenetetrahydrofolate + Glycine + H2O <=> Tetrahydrofolate + L-Serine (R00945, EC 2.1.2.1). Catalysed by glycine hydroxymethyltransferase: FQU76_21285, FQU76_23790, FQU76_24390.
7. L-Serine + Glyoxylate <=> Hydroxypyruvate + Glycine (R00588, EC 2.6.1.45). Catalysed by alanine-glyoxylate transaminase / serine-glyoxylate transaminase / serine-pyruvate transaminase: FQU76_00880.
8. Hydroxypyruvate => D-Glycerate. Reaction R01388 or R01392. No gene is listed for this step.
9. D-Glycerate => 3-Phospho-D-glycerate. Reaction R01514. No gene is listed for this step.
10. From the product of step 7: Glycine => Ammonia. Glycine + Tetrahydrofolate + NAD+ <=> 5,10-Methylenetetrahydrofolate + Ammonia + CO2 + NADH + H+ (R01221, EC 1.4.1.27). Catalysed by glycine cleavage system P protein (glycine dehydrogenase): gcvP (FQU76_03690); dihydrolipoyl dehydrogenase: lpdA (FQU76_07510); glycine cleavage system T protein (aminomethyltransferase): gcvT (FQU76_24400); glycine cleavage system H protein: gcvH (FQU76_24395).

## Reaction sequence 3 (genes listed for only part of it)
1. Acetyl-CoA + Oxaloacetate <=> Citrate. Citrate + CoA <=> Acetyl-CoA + H2O + Oxaloacetate (R00351, EC 2.3.3.1, 2.3.3.5). Catalysed by citrate synthase: FQU76_10150, FQU76_13720; 2-methylcitrate synthase: FQU76_30875.
2. Citrate <=> cis-Aconitate. Citrate <=> cis-Aconitate + H2O (R01325, EC 4.2.1.3). Catalysed by aconitate hydratase A / 2-methylisocitrate dehydratase: acnA (FQU76_26910).
3. cis-Aconitate <=> Isocitrate. Isocitrate <=> cis-Aconitate + H2O (R01900, EC 4.2.1.3). Catalysed by aconitate hydratase A / 2-methylisocitrate dehydratase: acnA.
4. Isocitrate => Glyoxylate. Reaction R00479. No gene is listed for this step.
5. Acetyl-CoA + Glyoxylate <=> (S)-Malate. (S)-Malate + CoA <=> Acetyl-CoA + H2O + Glyoxylate (R00472, EC 2.3.3.9). Catalysed by malate synthase: FQU76_27920.
6. (S)-Malate <=> Oxaloacetate. (S)-Malate + NAD+ <=> Oxaloacetate + NADH + H+ (R00342, EC 1.1.1.37). Catalysed by malate dehydrogenase: FQU76_21265.

## Further reactions
* Acetyl-CoA => Acetoacetyl-CoA. 2 Acetyl-CoA <=> CoA + Acetoacetyl-CoA (R00238, EC 2.3.1.9). Catalysed by acetyl-CoA C-acetyltransferase: FQU76_00850, FQU76_12030, FQU76_23950, FQU76_29150.
* (2S)-Ethylmalonyl-CoA <=> (2R)-Ethylmalonyl-CoA (R09979, EC 5.1.99.1). Catalysed by methylmalonyl-CoA/ethylmalonyl-CoA epimerase: mce.
* (2R)-Ethylmalonyl-CoA <=> (2S)-Methylsuccinyl-CoA (R09292, EC 5.4.99.63). Catalysed by ethylmalonyl-CoA mutase: FQU76_28250.
* L-Glutamate => L-threo-3-Methylaspartate. L-threo-3-Methylaspartate <=> L-Glutamate (R00262, EC 5.4.99.1). Catalysed by methylaspartate mutase sigma subunit: FQU76_02700; methylaspartate mutase epsilon subunit: FQU76_02705.
* Glyoxylate => 2-Hydroxy-3-oxopropanoate. 2 Glyoxylate <=> 2-Hydroxy-3-oxopropanoate + CO2 (R00013, EC 4.1.1.47). Catalysed by tartronate-semialdehyde synthase: gcl (FQU76_27785).
* 2-Oxoglutarate + Glyoxylate => 2-Hydroxy-3-oxoadipate. 2-Hydroxy-3-oxoadipate + CO2 <=> 2-Oxoglutarate + Glyoxylate (R00474, EC 2.2.1.5). Catalysed by multifunctional 2-oxoglutarate metabolism enzyme: FQU76_23455.
* Glycolate => Glyoxylate. Glycolate + Acceptor <=> Glyoxylate + Reduced acceptor (R00476, EC 1.1.99.14). Catalysed by glycolate dehydrogenase FAD-linked subunit: FQU76_10910.
* L-Glutamate => L-Glutamine. ATP + L-Glutamate + Ammonia <=> ADP + Orthophosphate + L-Glutamine (R00253, EC 6.3.1.2). Catalysed by glutamine synthetase: FQU76_04810, glnA (FQU76_07595), FQU76_07655, FQU76_07905, FQU76_19835.
* Hydroxypyruvate <=> 2-Hydroxy-3-oxopropanoate (R01394, EC 5.3.1.22). Catalysed by hydroxypyruvate isomerase: FQU76_27800.
* D-Glycerate <=> 2-Hydroxy-3-oxopropanoate. D-Glycerate + NAD+ <=> 2-Hydroxy-3-oxopropanoate + NADH + H+ (R01745, EC 1.1.1.60). Catalysed by 2-hydroxy-3-oxopropionate reductase: FQU76_27795.
* D-Glycerate <=> 2-Hydroxy-3-oxopropanoate. D-Glycerate + NADP+ <=> 2-Hydroxy-3-oxopropanoate + NADPH + H+ (R01747, EC 1.1.1.60). Catalysed by 2-hydroxy-3-oxopropionate reductase: FQU76_27795.
* D-Glycerate => 2-Phospho-D-glycerate. D-Glycerate + ATP <=> 2-Phospho-D-glycerate + ADP (R08572, EC 2.7.1.165). Catalysed by glycerate 2-kinase: FQU76_07325, FQU76_28210.
* Acetate => Acetyl-CoA. ATP + Acetate + CoA <=> AMP + Diphosphate + Acetyl-CoA (R00235, EC 6.2.1.1). Catalysed by acetyl-CoA synthetase: acs (FQU76_18310), FQU76_27765.
* 4-Hydroxy-2-oxoglutarate <=> Pyruvate + Glyoxylate (R00470, EC 4.1.3.42). Catalysed by 2-dehydro-3-deoxyphosphogluconate aldolase / (4S)-4-hydroxy-2-oxoglutarate aldolase: eda (FQU76_08260).
* N-Formylderivatives => Formate. 10-Formyltetrahydrofolate + H2O <=> Formate + Tetrahydrofolate (R00944, EC 3.5.1.10). Catalysed by formyltetrahydrofolate deformylase: purU (FQU76_13635).

Name of this pathway: Glyoxylate and dicarboxylate metabolism - Streptomyces qinzhouensis
KEGG pathway sqz00630
Class: Metabolism > Carbohydrate metabolism

## Modules complete in this genome
* Propanoyl-CoA metabolism, propanoyl-CoA => succinyl-CoA (M00741)
* Glycine cleavage system (M00621)
